MapMan bin: Cell wall organisation > pectin > rhamnogalacturonan I > modification and degradation > alpha-L-arabinofuranosidase activities
Species: Tripterygium wilfordii
Database: MapMan bin assignment (PLAZA 5.0)
Identifier: 21.3.2.2.4
Parent bin: Cell wall organisation > pectin > rhamnogalacturonan I > modification and degradation
Child terms with annotated genes: Cell wall organisation > pectin > rhamnogalacturonan I > modification and degradation > alpha-L-arabinofuranosidase activities > bifunctional alpha-L-arabinofuranosidase and beta-D-xylosidase (ASD) (2); Cell wall organisation > pectin > rhamnogalacturonan I > modification and degradation > alpha-L-arabinofuranosidase activities > bifunctional alpha-L-arabinofuranosidase and beta-D-xylosidase (BXL) (13)

Cell wall organisation > pectin > rhamnogalacturonan I > modification and degradation > alpha-L-arabinofuranosidase activities > bifunctional alpha-L-arabinofuranosidase and beta-D-xylosidase (ASD) (2):
- TWI53G1817
- TWI74G0822

Cell wall organisation > pectin > rhamnogalacturonan I > modification and degradation > alpha-L-arabinofuranosidase activities > bifunctional alpha-L-arabinofuranosidase and beta-D-xylosidase (BXL) (13):
TWI09G0321 TWI09G0571 TWI23G0299 TWI36G1269 TWI36G1588 TWI39G0089 TWI59G0340 TWI59G0347 TWI63G0900 TWI73G0033 TWI73G0960 TWI75G1306 TWI77G1014
